Organism: Salipiger profundus. Proteins placed by automatic annotation (unreviewed entries).

Sub-pathway: heme A from heme O
Step 1 of 1: heme a synthase (EC 1.17.99.9). Genes: ctaA (Ga0080559_TMP4393, A0A1U7DAN0)
  Fe(II)-heme o + 2 A + H2O = Fe(II)-heme a + 2 AH2 [RHEA:63388]

Pathway: heme A biosynthesis (porphyrin-containing compound metabolism) in Salipiger profundus.
